Pantothenate and CoA biosynthesis - Neogale vison (American mink)
KEGG pathway nvs00770
Organism: Neogale vison (American mink) (Eukaryotes > Animals > Mammals > Carnivora)
The steps and any description are KEGG's general ones. This genome's genes are matched to them by orthology.
Class: Metabolism > Metabolism of cofactors and vitamins

Coenzyme A biosynthesis, pantothenate => CoA (module M00120, complete in this genome):
(1) Pantothenate => D-4'-Phosphopantothenate. ATP + Pantothenate <=> ADP + D-4'-Phosphopantothenate (R03018, EC 2.7.1.33). Catalysed by type II pantothenate kinase: PANK3 (122893023), PANK1 (122900911).
(2) D-4'-Phosphopantothenate => (R)-4'-Phosphopantothenoyl-L-cysteine. ATP + D-4'-Phosphopantothenate + L-Cysteine <=> AMP + Diphosphate + (R)-4'-Phosphopantothenoyl-L-cysteine (R04230, EC 6.3.2.51). Catalysed by phosphopantothenate---cysteine ligase (ATP): PPCS (122899836).
(3) (R)-4'-Phosphopantothenoyl-L-cysteine => Pantetheine 4'-phosphate. (R)-4'-Phosphopantothenoyl-L-cysteine <=> Pantetheine 4'-phosphate + CO2 (R03269, EC 4.1.1.36). Catalysed by phosphopantothenoylcysteine decarboxylase: PPCDC (122894191).
(4) Pantetheine 4'-phosphate <=> Dephospho-CoA. ATP + Pantetheine 4'-phosphate <=> Diphosphate + Dephospho-CoA (R03035, EC 2.7.7.3). Catalysed by phosphopantetheine adenylyltransferase / dephospho-CoA kinase: COASY (122906188).
(5) Dephospho-CoA => CoA. ATP + Dephospho-CoA <=> ADP + CoA (R00130, EC 2.7.1.24). Catalysed by phosphopantetheine adenylyltransferase / dephospho-CoA kinase: COASY.

Pyrimidine degradation, uracil => beta-alanine, thymine => 3-aminoisobutanoate (module M00046, complete in this genome):
(1) Uracil <=> 5,6-Dihydrouracil. 5,6-Dihydrouracil + NADP+ <=> Uracil + NADPH + H+ (R00978, EC 1.3.1.2). Catalysed by dihydropyrimidine dehydrogenase (NADP+): DPYD (122900225).
(2) 5,6-Dihydrouracil => 3-Ureidopropionate. 5,6-Dihydrouracil + H2O <=> 3-Ureidopropionate (R02269, EC 3.5.2.2). Catalysed by dihydropyrimidinase: DPYS (122904375).
(3) 3-Ureidopropionate => beta-Alanine. 3-Ureidopropionate + H2O <=> beta-Alanine + CO2 + Ammonia (R00905, EC 3.5.1.6). Catalysed by beta-ureidopropionase: UPB1 (122903223).
(4) New starting compound: Thymine => (R)-5,6-Dihydrothymine. (R)-5,6-Dihydrothymine + NADP+ <=> Thymine + NADPH + H+ (R01415, EC 1.3.1.2). Catalysed by dihydropyrimidine dehydrogenase (NADP+): DPYD.
(5) (R)-5,6-Dihydrothymine => (R)-3-Ureidoisobutyrate. (R)-5,6-Dihydrothymine + H2O <=> (R)-3-Ureidoisobutyrate (R03055, EC 3.5.2.2). Catalysed by dihydropyrimidinase: DPYS.
(6) (R)-3-Ureidoisobutyrate => (R)-3-Amino-2-methylpropanoate. (R)-3-Ureidoisobutyrate + H2O <=> (R)-3-Amino-2-methylpropanoate + CO2 + Ammonia (R04666, EC 3.5.1.6). Catalysed by beta-ureidopropionase: UPB1.

Further reactions:
* L-Valine <=> 3-Methyl-2-oxobutanoic acid. L-Valine + 2-Oxoglutarate <=> 3-Methyl-2-oxobutanoic acid + L-Glutamate (R01214, EC 2.6.1.42). Catalysed by branched-chain amino acid aminotransferase: BCAT1 (122892639), BCAT2 (122911850).
* L-Aspartate => beta-Alanine. L-Aspartate <=> beta-Alanine + CO2 (R00489, EC 4.1.1.11). Catalysed by sulfinoalanine decarboxylase / aspartate 1-decarboxylase: CSAD (122892254), GADL1 (122910581).
* 3-Aminopropanal => beta-Alanine. 3-Aminopropanal + NAD+ + H2O <=> beta-Alanine + NADH + H+ (R00904, EC 1.2.1.3). Catalysed by aldehyde dehydrogenase (NAD+): ALDH2 (122903423), ALDH3A2 (122906882), ALDH16A1 (122911824), ALDH1B1 (122917439).
* Pantetheine 4'-phosphate <=> Dephospho-CoA. Dephospho-CoA + H2O <=> Pantetheine 4'-phosphate + AMP (R03036, EC 3.6.1.9). Catalysed by ectonucleotide pyrophosphatase/phosphodiesterase family member 1/3: ENPP1 (122906611), ENPP3 (122906621).
* CoA + Apo-[acyl-carrier protein] => Acyl-carrier protein + Adenosine 3',5'-bisphosphate. CoA + Apo-[acyl-carrier protein] <=> Adenosine 3',5'-bisphosphate + Acyl-carrier protein (R01625, EC 2.7.8.-). Catalysed by 4'-phosphopantetheinyl transferase: AASDHPPT (122912238).
* Pantetheine => Pantetheine 4'-phosphate. ATP + Pantetheine <=> ADP + Pantetheine 4'-phosphate (R02971, EC 2.7.1.33). Catalysed by type II pantothenate kinase: PANK3, PANK1.
* Pantetheine => Pantothenate. Pantetheine + H2O <=> Pantothenate + Cysteamine (R02973, EC 3.5.1.92). Catalysed by pantetheine hydrolase: VNN1 (122906562).
* N-((R)-Pantothenoyl)-L-cysteine => (R)-4'-Phosphopantothenoyl-L-cysteine. ATP + N-((R)-Pantothenoyl)-L-cysteine <=> ADP + (R)-4'-Phosphopantothenoyl-L-cysteine (R04391, EC 2.7.1.33). Catalysed by type II pantothenate kinase: PANK3, PANK1.

Modules complete in this genome:
* Pyrimidine degradation, uracil => beta-alanine, thymine => 3-aminoisobutanoate (M00046)
* Coenzyme A biosynthesis, pantothenate => CoA (M00120)
